Organism: Sorghum bicolor
Source: MapMan bin assignment (PLAZA 5.0)

Biosynthesis (15):
LOC110432873, LOC110434011, LOC110436123, LOC8057083, LOC8057289, LOC8061191, LOC8061592, LOC8062208, LOC8067092, LOC8081132, LOC8081161, LOC8084125, LOC8084128, LOC8084619, Sobic.002G107400

Perception and signalling (22):
LOC8054303, LOC8054510, LOC8055151, LOC8056013, LOC8061070, LOC8061804, LOC8065319, LOC8065561, LOC8065946, LOC8069785, LOC8072275, LOC8073793, LOC8076724, LOC8076853, LOC8078346, LOC8078643, LOC8081117, LOC8081512, LOC8084850, LOC8085416, LOC8085857, Sobic.002G010200

Conjugation and degradation (3):
- LOC8073163
- LOC8083090
- LOC8083537

Transport (1):
- LOC8065037 (protein NRT1/ PTR FAMILY 4.6)

MapMan bin: Phytohormone action > abscisic acid
Identifier: 11.1
Parent bin: Phytohormone action
Child terms with annotated genes: Phytohormone action > abscisic acid > biosynthesis (15); Phytohormone action > abscisic acid > perception and signalling (22); Phytohormone action > abscisic acid > conjugation and degradation (3); Phytohormone action > abscisic acid > transport (1)
